# Tyrosine metabolism - Haloterrigena salifodinae
KEGG pathway hsal00350
Organism: Haloterrigena salifodinae (Prokaryotes > Archaea > Methanobacteriota > Haloterrigena)
Genes are placed on KEGG's reference pathway by orthology. The organism may not use every step.
Class: Metabolism > Amino acid metabolism

[Reactions]
- L-Tyrosine <=> 3-(4-Hydroxyphenyl)pyruvate. L-Tyrosine + 2-Oxoglutarate <=> 3-(4-Hydroxyphenyl)pyruvate + L-Glutamate (R00734, EC 2.6.1.1, 2.6.1.9). Catalysed by aspartate aminotransferase: JMJ58_02820, JMJ58_03130, JMJ58_19035; histidinol-phosphate aminotransferase: JMJ58_19890.
- L-Tyrosine => Tyramine. L-Tyrosine <=> Tyramine + CO2 (R00736, EC 4.1.1.25). Catalysed by tyrosine decarboxylase / aspartate 1-decarboxylase: mfnA (JMJ58_04880).
- 2,4-Dihydroxyhept-2-enedioate => Succinate semialdehyde. Succinate semialdehyde + Pyruvate <=> 2,4-Dihydroxyhept-2-enedioate (R01647, EC 4.1.2.52). Catalysed by 4-hydroxy-2-oxoheptanedioate aldolase: JMJ58_22945, JMJ58_22990.
- Succinate semialdehyde => Succinate. Succinate semialdehyde + NAD+ + H2O <=> Succinate + NADH + H+ (R00713, EC 1.2.1.16). Catalysed by succinate-semialdehyde dehydrogenase / glutarate-semialdehyde dehydrogenase: JMJ58_02875.
- Succinate semialdehyde => Succinate. Succinate semialdehyde + NADP+ + H2O <=> Succinate + NADPH + H+ (R00714, EC 1.2.1.16, 1.2.1.79). Catalysed by succinate-semialdehyde dehydrogenase / glutarate-semialdehyde dehydrogenase: JMJ58_02875.
- 3,4-Dihydroxyphenylethyleneglycol <=> 3,4-Dihydroxymandelaldehyde. 3,4-Dihydroxyphenylethyleneglycol + NAD+ <=> 3,4-Dihydroxymandelaldehyde + NADH + H+ (R04880, EC 1.1.1.1). Catalysed by alcohol dehydrogenase: JMJ58_08280, JMJ58_14105, JMJ58_17070.
